Organism: Citrus clementina
Source: MapMan bin assignment (PLAZA 5.0)

Genes assigned to this bin (1):
- LOC18034350 (transportin-1)

MapMan bin: Protein translocation > nucleus > nucleocytoplasmic transport > cargo receptor activities > import karyopherin (IMB2)
Identifier: 23.5.1.2.3
Parent bin: Protein translocation > nucleus > nucleocytoplasmic transport > cargo receptor activities
